Folate transport and metabolism - Sodalis endosymbiont of Henestaris halophilus
KEGG pathway seny04981
Organism: Sodalis endosymbiont of Henestaris halophilus (Prokaryotes > Bacteria > Enterobacteria > Sodalis)
Derived from the reference map by orthology, which does not show that the pathway is active here.
Only part of this genome's gene assignments is listed here.
Class: Organismal Systems > Digestive system

## Genes
  folA (HBA_0286): dihydrofolate reductase [K00287; EC 1.5.1.3]
  thyA (HBA_0014): thymidylate synthase [K00560; EC 2.1.1.45]
  glyA (HBA_0704): glycine hydroxymethyltransferase [K00600; EC 2.1.2.1]
